Organism: Oryza brachyantha
Source: MapMan bin assignment (PLAZA 5.0)

Gamma-glutamyl cyclotransferase (2):
- OB02G24310
- LOC102712078 (gamma-glutamylcyclotransferase 2-3)

Oxoprolinase (1):
- OB10G16640

Amidase (1):
- LOC102702337 (deaminated glutathione amidase, chloroplastic/cytosolic)

MapMan bin: Redox homeostasis > glutathione-based redox regulation > glutathione degradation
Identifier: 10.3.2
Parent bin: Redox homeostasis > glutathione-based redox regulation
Child terms with annotated genes: Redox homeostasis > glutathione-based redox regulation > glutathione degradation > gamma-glutamyl cyclotransferase (2); Redox homeostasis > glutathione-based redox regulation > glutathione degradation > oxoprolinase (1); Redox homeostasis > glutathione-based redox regulation > glutathione degradation > deaminated-glutathione amidase (1)
